# AALP_AA5G122700 targets

Organism: Arabis alpina
Source: PlantRegMap
Method: promoter motif matches that lie in conserved elements or pass the FunTFBS conservation filter

Targets with a functional binding site (FunTFBS) (20):
AALP_AA5G264200, AALP_AA2G173800, AALP_AA2G249300, AALP_AA2G109400, AALP_AA5G269500, AALP_AA2G249200, AALP_AA1G084200, AALP_AA6G022400, AALP_AA6G015100, AALP_AA1G057600, AALP_AA7G103800, AALP_AA7G226100, AALP_AA6G015000, AALP_AA1G336400, AALP_AA2G256200, AALP_AA4G251600, AALP_AA7G257800, AALP_AA3G005300, AALP_AA5G074300, AALP_AA4G239600

Targets with a motif in a conserved element (89):
AALP_AA1G017900, AALP_AA1G030500, AALP_AA1G050900, AALP_AA1G058200, AALP_AA1G080300, AALP_AA1G115800, AALP_AA1G177600, AALP_AA1G208200, AALP_AA1G225900, AALP_AA1G282500, AALP_AA2G093500, AALP_AA2G157100, AALP_AA2G213900, AALP_AA2G243100, AALP_AA2G254700, AALP_AA3G076800, AALP_AA3G076900, AALP_AA3G121300, AALP_AA3G121600, AALP_AA3G121700, AALP_AA3G139000, AALP_AA3G173700, AALP_AA3G182900, AALP_AA3G328300, AALP_AA3G372400,
AALP_AA4G001100, AALP_AA4G157900, AALP_AA4G178900, AALP_AA4G180400, AALP_AA4G201500, AALP_AA5G006400, AALP_AA5G044900, AALP_AA5G067300, AALP_AA5G151600, AALP_AA5G164000, AALP_AA5G188500, AALP_AA5G238200, AALP_AA5G243000, AALP_AA5G251300, AALP_AA5G260400, AALP_AA6G189300, AALP_AA6G193500, AALP_AA6G234700, AALP_AA6G294000, AALP_AA6G294100, AALP_AA6G307400, AALP_AA6G311200, AALP_AA6G336500, AALP_AA7G046400, AALP_AA7G083500,
AALP_AA7G131400, AALP_AA7G190700, AALP_AA7G209600, AALP_AA7G232500, AALP_AA7G241900, AALP_AA7G251400, AALP_AA7G253900, AALP_AA7G262100, AALP_AA8G009600, AALP_AA8G052600, AALP_AA8G052700, AALP_AA8G058300, AALP_AA8G058900, AALP_AA8G062300, AALP_AA8G067400, AALP_AA8G113000, AALP_AA8G140600, AALP_AA8G142400, AALP_AA8G145800, AALP_AA8G151600, AALP_AA8G155100, AALP_AA8G167900, AALP_AA8G202800, AALP_AA8G202900, AALP_AA8G295900,
AALP_AA8G309600, AALP_AA8G342100, AALP_AA8G344700, AALP_AA8G347200, AALP_AA8G387300, AALP_AA8G464700, AALP_AA8G470300, AALP_AA8G473700, AALP_AA8G478600, AALP_AA8G479800, AALP_AA8G508200, AALP_AAs47067U000200, AALP_AAs53505U000100, AALP_AAs66918U000100
